# Protein homeostasis > ubiquitin-proteasome system > ubiquitin-fold protein conjugation > Cullin-based ubiquitylation complexes > SKP1-CUL1-FBX (SCF) E3 ubiquitin ligase complexes > UBQ-E2-recruiting component RBX1

Organism: Eucalyptus grandis
Source: MapMan bin assignment (PLAZA 5.0)

Genes assigned to this bin (3):
- Eucgr.C03326
- LOC104436408 (RING-box protein 1a)
- LOC104437993 (RING-box protein 1a)

Identifier: 19.2.2.8.1.3
Parent bin: Protein homeostasis > ubiquitin-proteasome system > ubiquitin-fold protein conjugation > Cullin-based ubiquitylation complexes > SKP1-CUL1-FBX (SCF) E3 ubiquitin ligase complexes
